A KEGG organism pathway
Organism: Dactylococcopsis salina (Prokaryotes > Bacteria > Cyanobacteriota > Dactylococcopsis)
Projected from a reference pathway through KEGG orthologs, so not all of it need apply to this organism.
Only part of this genome's gene assignments is listed here.

[Reactions]
* Geraniol => Geranial. Geraniol + NADP+ <=> Geranial + NADPH + H+ (R03581, EC 1.1.1.183). Catalysed by alcohol/geraniol dehydrogenase (NADP+): Dacsa_2985.
* Nerol => cis-Citral. Nerol + NADP+ <=> cis-Citral + NADPH + H+ (R08083, EC 1.1.1.183). Catalysed by alcohol/geraniol dehydrogenase (NADP+): Dacsa_2985.

Name of this pathway: Pinene, camphor and geraniol degradation - Dactylococcopsis salina
KEGG pathway dsl00907
Class: Metabolism > Metabolism of terpenoids and polyketides
